Amino sugar and nucleotide sugar metabolism - Streptomyces akebiae
KEGG pathway sakb00520
Organism: Streptomyces akebiae (Prokaryotes > Bacteria > Actinomycetota > Streptomyces)
Projected from a reference pathway through KEGG orthologs, so not all of it need apply to this organism.
Class: Metabolism > Glycan biosynthesis and metabolism

UDP-MurNAc biosynthesis, Fru-6P => UDP-MurNAc (module M00995, complete in this genome)
Step 1: D-Fructose 6-phosphate => D-Glucosamine 6-phosphate. L-Glutamine + D-Fructose 6-phosphate <=> L-Glutamate + D-Glucosamine 6-phosphate (R00768, EC 2.6.1.16). Catalysed by glutamine---fructose-6-phosphate transaminase (isomerizing): glmS (K1J60_17050), glmS (K1J60_27985).
Step 2: D-Glucosamine 6-phosphate <=> alpha-D-Glucosamine 1-phosphate. alpha-D-Glucosamine 1-phosphate <=> D-Glucosamine 6-phosphate (R02060, EC 5.4.2.10). Catalysed by phosphoglucosamine mutase: glmM (K1J60_17095).
Step 3: alpha-D-Glucosamine 1-phosphate => N-Acetyl-alpha-D-glucosamine 1-phosphate. Acetyl-CoA + alpha-D-Glucosamine 1-phosphate <=> CoA + N-Acetyl-alpha-D-glucosamine 1-phosphate (R05332, EC 2.3.1.157). Catalysed by bifunctional UDP-N-acetylglucosamine pyrophosphorylase / glucosamine-1-phosphate N-acetyltransferase: glmU (K1J60_26075).
Step 4: N-Acetyl-alpha-D-glucosamine 1-phosphate => UDP-N-acetyl-alpha-D-glucosamine. UTP + N-Acetyl-alpha-D-glucosamine 1-phosphate <=> Diphosphate + UDP-N-acetyl-alpha-D-glucosamine (R00416, EC 2.7.7.23). Catalysed by bifunctional UDP-N-acetylglucosamine pyrophosphorylase / glucosamine-1-phosphate N-acetyltransferase: glmU.
Step 5: UDP-N-acetyl-alpha-D-glucosamine => UDP-N-acetyl-3-(1-carboxyvinyl)-D-glucosamine. Phosphoenolpyruvate + UDP-N-acetyl-alpha-D-glucosamine <=> UDP-N-acetyl-3-(1-carboxyvinyl)-D-glucosamine + Orthophosphate (R00660, EC 2.5.1.7). Catalysed by UDP-N-acetylglucosamine 1-carboxyvinyltransferase: K1J60_10935, K1J60_23140, murA (K1J60_27165).
Step 6: UDP-N-acetyl-3-(1-carboxyvinyl)-D-glucosamine => UDP-N-acetylmuramate. UDP-N-acetylmuramate + NAD+ <=> UDP-N-acetyl-3-(1-carboxyvinyl)-D-glucosamine + NADH + H+ (R03191, EC 1.3.1.98). Catalysed by UDP-N-acetylmuramate dehydrogenase: K1J60_17480. Alternatively: UDP-N-acetylmuramate + NADP+ <=> UDP-N-acetyl-3-(1-carboxyvinyl)-D-glucosamine + NADPH + H+ (R03192, EC 1.3.1.98). Catalysed by UDP-N-acetylmuramate dehydrogenase: K1J60_17480.

UDP-Glc biosynthesis, Glc => UDP-Glc (module M00549, complete in this genome)
Step 1: alpha-D-Glucose => alpha-D-Glucose 6-phosphate. ATP + alpha-D-Glucose <=> ADP + alpha-D-Glucose 6-phosphate (R01786, EC 2.7.1.2). Catalysed by glucokinase: K1J60_09210, K1J60_24200, K1J60_33025, K1J60_40980. Alternatively: Polyphosphate + alpha-D-Glucose <=> Polyphosphate + alpha-D-Glucose 6-phosphate (R02189, EC 2.7.1.63). Catalysed by polyphosphate glucokinase: K1J60_15475.
Step 2: alpha-D-Glucose 6-phosphate <=> D-Glucose 1-phosphate. D-Glucose 1-phosphate <=> alpha-D-Glucose 6-phosphate (R00959, EC 5.4.2.2). Catalysed by phosphoglucomutase: pgm (K1J60_01145).
Step 3: D-Glucose 1-phosphate <=> UDP-glucose. UTP + D-Glucose 1-phosphate <=> Diphosphate + UDP-glucose (R00289, EC 2.7.7.9). Catalysed by UTP--glucose-1-phosphate uridylyltransferase: galU (K1J60_25645), K1J60_43410.

GDP-Man biosynthesis, Fru-6P => GDP-Man (module M01000, complete in this genome)
Step 1: D-Fructose 6-phosphate <=> D-Mannose 6-phosphate. D-Mannose 6-phosphate <=> D-Fructose 6-phosphate (R00772, EC 5.3.1.8). Catalysed by mannose-6-phosphate isomerase: manA (K1J60_26735).
Step 2: D-Mannose 6-phosphate <=> D-Mannose 1-phosphate (R01818, EC 5.4.2.8). Catalysed by phosphomannomutase: K1J60_16105, K1J60_26720; mannose-1-phosphate guanylyltransferase / phosphomannomutase: K1J60_37505.
Step 3: D-Mannose 1-phosphate <=> GDP-mannose. GTP + D-Mannose 1-phosphate <=> Diphosphate + GDP-mannose (R00885, EC 2.7.7.13). Catalysed by mannose-1-phosphate guanylyltransferase: K1J60_26665; mannose-1-phosphate guanylyltransferase / phosphomannomutase: K1J60_37505.

UDP-Gal biosynthesis, Gal => UDP-Gal (module M00554, complete in this genome)
Step 1: alpha-D-Galactose => alpha-D-Galactose 1-phosphate. ATP + alpha-D-Galactose <=> ADP + alpha-D-Galactose 1-phosphate (R01092, EC 2.7.1.6). Catalysed by galactokinase: galK (K1J60_25985).
Step 2: alpha-D-Galactose 1-phosphate <=> UDP-alpha-D-galactose. UDP-glucose + alpha-D-Galactose 1-phosphate <=> D-Glucose 1-phosphate + UDP-alpha-D-galactose (R00955, EC 2.7.7.12). Catalysed by UDPglucose--hexose-1-phosphate uridylyltransferase: galT (K1J60_25975).

Further reactions
* UDP-glucose => UDP-glucuronate. UDP-glucose + H2O + 2 NAD+ <=> UDP-glucuronate + 2 NADH + 2 H+ (R00286, EC 1.1.1.22). Catalysed by UDPglucose 6-dehydrogenase: K1J60_26610.
* UDP-glucose <=> UDP-alpha-D-galactose (R00291, EC 5.1.3.2). Catalysed by UDP-glucose 4-epimerase: galE (K1J60_05370), K1J60_18430, galE (K1J60_25980), galE (K1J60_26945).
* D-Glucosamine 6-phosphate => D-Fructose 6-phosphate. D-Glucosamine 6-phosphate + H2O <=> D-Fructose 6-phosphate + Ammonia (R00765, EC 3.5.99.6). Catalysed by glucosamine-6-phosphate deaminase: nagB (K1J60_14615).
* Chitin => N-Acetyl-D-glucosamine. Chitin + H2O <=> N-Acetyl-D-glucosamine + Chitin (R01206, EC 3.2.1.14). Catalysed by chitinase: K1J60_14015, K1J60_37255.
* N-Acetyl-D-glucosamine 6-phosphate => D-Glucosamine 6-phosphate. N-Acetyl-D-glucosamine 6-phosphate + H2O <=> D-Glucosamine 6-phosphate + Acetate (R02059, EC 3.5.1.25). Catalysed by N-acetylglucosamine-6-phosphate deacetylase: nagA (K1J60_24195).
* N-Acetyl-D-glucosamine => N-Acetyl-D-glucosamine 6-phosphate. Protein N(pi)-phospho-L-histidine + N-Acetyl-D-glucosamine <=> Protein histidine + N-Acetyl-D-glucosamine 6-phosphate (R05199, EC 2.7.1.193). Catalysed by sugar PTS system EIIA component: K1J60_37480; N-acetylglucosamine PTS system EIICBA or EIICB component: K1J60_27370.
* Chitin => Chitobiose. Chitin + H2O <=> Chitobiose + Chitin (R02334, EC 3.2.1.14). Catalysed by chitinase: K1J60_14015, K1J60_37255.
* Chitobiose => N-Acetyl-D-glucosamine. Chitobiose + H2O <=> 2 N-Acetyl-D-glucosamine (R00022, EC 3.2.1.52). Catalysed by beta-N-acetylhexosaminidase: K1J60_14620, K1J60_28215, K1J60_38620; hexosaminidase: K1J60_16355, K1J60_27195, K1J60_28000.
* N-Acetylmuramic acid 6-phosphate <=> N-Acetyl-D-glucosamine 6-phosphate. (R)-Lactate + N-Acetyl-D-glucosamine 6-phosphate <=> N-Acetylmuramic acid 6-phosphate + H2O (R08555, EC 4.2.1.126). Catalysed by N-acetylmuramic acid 6-phosphate etherase: murQ (K1J60_24300).
* N-Acetylmuramate => N-Acetylmuramic acid 6-phosphate. N-Acetylmuramate + Protein N(pi)-phospho-L-histidine <=> N-Acetylmuramic acid 6-phosphate + Protein histidine (R08559, EC 2.7.1.192). Catalysed by sugar PTS system EIIA component: K1J60_37480.
* alpha-D-Glucose 6-phosphate <=> beta-D-Fructose 6-phosphate (R02740, EC 5.3.1.9). Catalysed by glucose-6-phosphate isomerase: pgi (K1J60_34165).
* alpha-D-Glucose 6-phosphate <=> D-Fructose 6-phosphate (R13199, EC 5.3.1.9). Catalysed by glucose-6-phosphate isomerase: pgi.
* D-Glucose 1-phosphate <=> ADP-glucose. ATP + D-Glucose 1-phosphate <=> Diphosphate + ADP-glucose (R00948, EC 2.7.7.27). Catalysed by glucose-1-phosphate adenylyltransferase: glgC (K1J60_04180).
* D-Glucose 1-phosphate => dTDP-glucose. dTTP + D-Glucose 1-phosphate <=> Diphosphate + dTDP-glucose (R02328, EC 2.7.7.24). Catalysed by glucose-1-phosphate thymidylyltransferase: K1J60_44875.
* 1,4-beta-D-Xylan => D-Xylose. D-Xylose + 1,4-beta-D-Xylan <=> 1,4-beta-D-Xylan + H2O (R01433, EC 3.2.1.37). Catalysed by xylan 1,4-beta-xylosidase: K1J60_10135, K1J60_43500.
* Arabinan => L-Arabinose. Arabinan + H2O <=> Arabinan + L-Arabinose (R01762, EC 3.2.1.55). Catalysed by alpha-L-arabinofuranosidase: K1J60_00445, K1J60_31165.
* D-Fructose => D-Fructose 6-phosphate. ATP + D-Fructose <=> ADP + D-Fructose 6-phosphate (R00760, EC 2.7.1.4). Catalysed by fructokinase: K1J60_09505, K1J60_34075.
* D-Glucose => alpha-D-Glucose 6-phosphate. Protein N(pi)-phospho-L-histidine + D-Glucose <=> Protein histidine + alpha-D-Glucose 6-phosphate (R02738, EC 2.7.1.199). Catalysed by sugar PTS system EIIA component: K1J60_37480.

Modules complete in this genome
* UDP-Glc biosynthesis, Glc => UDP-Glc (M00549)
* UDP-Gal biosynthesis, Gal => UDP-Gal (M00554)
* UDP-GlcNAc biosynthesis, prokaryotes, Fru-6P => UDP-GlcNAc (M00909)
* UDP-MurNAc biosynthesis, Fru-6P => UDP-MurNAc (M00995)
* GDP-Man biosynthesis, Fru-6P => GDP-Man (M01000)
